# Fatty acid degradation - Muriicola soli
KEGG pathway mur00071
Organism: Muriicola soli (Prokaryotes > Bacteria > Bacteroidota > Muriicola)
The steps and any description are KEGG's general ones. This genome's genes are matched to them by orthology.
Class: Metabolism > Lipid metabolism

## Reactions
(S)-3-Hydroxyhexadecanoyl-CoA <=> 3-Oxopalmitoyl-CoA. (S)-3-Hydroxyhexadecanoyl-CoA + NAD+ <=> 3-Oxopalmitoyl-CoA + NADH + H+ (R04737, EC 1.1.1.35). Catalysed by 3-hydroxyacyl-CoA dehydrogenase: EQY75_07975.
3-Oxopalmitoyl-CoA <=> Tetradecanoyl-CoA + Acetyl-CoA. Tetradecanoyl-CoA + Acetyl-CoA <=> CoA + 3-Oxopalmitoyl-CoA (R03991, EC 2.3.1.16). Catalysed by acetyl-CoA acyltransferase: EQY75_07980.
(S)-3-Hydroxytetradecanoyl-CoA <=> 3-Oxotetradecanoyl-CoA. (S)-3-Hydroxytetradecanoyl-CoA + NAD+ <=> 3-Oxotetradecanoyl-CoA + NADH (R04739, EC 1.1.1.35). Catalysed by 3-hydroxyacyl-CoA dehydrogenase: EQY75_07975.
3-Oxotetradecanoyl-CoA <=> Lauroyl-CoA + Acetyl-CoA. Lauroyl-CoA + Acetyl-CoA <=> CoA + 3-Oxotetradecanoyl-CoA (R03858, EC 2.3.1.16). Catalysed by acetyl-CoA acyltransferase: EQY75_07980.
(S)-3-Hydroxydodecanoyl-CoA <=> 3-Oxododecanoyl-CoA. (S)-3-Hydroxydodecanoyl-CoA + NAD+ <=> 3-Oxododecanoyl-CoA + NADH + H+ (R04741, EC 1.1.1.35). Catalysed by 3-hydroxyacyl-CoA dehydrogenase: EQY75_07975.
3-Oxododecanoyl-CoA <=> Decanoyl-CoA + Acetyl-CoA. Decanoyl-CoA + Acetyl-CoA <=> CoA + 3-Oxododecanoyl-CoA (R04742, EC 2.3.1.16). Catalysed by acetyl-CoA acyltransferase: EQY75_07980.
(S)-Hydroxydecanoyl-CoA <=> 3-Oxodecanoyl-CoA. (S)-Hydroxydecanoyl-CoA + NAD+ <=> 3-Oxodecanoyl-CoA + NADH + H+ (R04743, EC 1.1.1.35). Catalysed by 3-hydroxyacyl-CoA dehydrogenase: EQY75_07975.
3-Oxodecanoyl-CoA <=> Octanoyl-CoA + Acetyl-CoA. Octanoyl-CoA + Acetyl-CoA <=> CoA + 3-Oxodecanoyl-CoA (R03778, EC 2.3.1.16). Catalysed by acetyl-CoA acyltransferase: EQY75_07980.
(S)-3-Hydroxyoctanoyl-CoA <=> 3-Oxooctanoyl-CoA. (S)-3-Hydroxyoctanoyl-CoA + NAD+ <=> 3-Oxooctanoyl-CoA + NADH + H+ (R04745, EC 1.1.1.35). Catalysed by 3-hydroxyacyl-CoA dehydrogenase: EQY75_07975.
3-Oxooctanoyl-CoA <=> Hexanoyl-CoA + Acetyl-CoA. Hexanoyl-CoA + Acetyl-CoA <=> CoA + 3-Oxooctanoyl-CoA (R04747, EC 2.3.1.16). Catalysed by acetyl-CoA acyltransferase: EQY75_07980.
(S)-Hydroxyhexanoyl-CoA <=> 3-Oxohexanoyl-CoA. (S)-Hydroxyhexanoyl-CoA + NAD+ <=> 3-Oxohexanoyl-CoA + NADH + H+ (R04748, EC 1.1.1.35). Catalysed by 3-hydroxyacyl-CoA dehydrogenase: EQY75_07975.
3-Oxohexanoyl-CoA <=> Butanoyl-CoA + Acetyl-CoA. Acetyl-CoA + Butanoyl-CoA <=> CoA + 3-Oxohexanoyl-CoA (R01177, EC 2.3.1.16, 2.3.1.9). Catalysed by acetyl-CoA C-acetyltransferase: EQY75_04185; acetyl-CoA acyltransferase: EQY75_07980.
(S)-3-Hydroxybutanoyl-CoA <=> Acetoacetyl-CoA. (S)-3-Hydroxybutanoyl-CoA + NAD+ <=> Acetoacetyl-CoA + NADH + H+ (R01975, EC 1.1.1.35). Catalysed by 3-hydroxyacyl-CoA dehydrogenase: EQY75_07975.
Acetoacetyl-CoA <=> Acetyl-CoA. 2 Acetyl-CoA <=> CoA + Acetoacetyl-CoA (R00238, EC 2.3.1.16, 2.3.1.9). Catalysed by acetyl-CoA C-acetyltransferase: EQY75_04185; acetyl-CoA acyltransferase: EQY75_07980.
Hexadecanoic acid <=> Palmitoyl-CoA. ATP + Hexadecanoic acid + CoA <=> AMP + Palmitoyl-CoA + Diphosphate (R01280, EC 6.2.1.3). Catalysed by long-chain-fatty-acid---CoA ligase: EQY75_04590, EQY75_07965.
Glutaryl-CoA => Crotonoyl-CoA. Glutaryl-CoA + FAD <=> FADH2 + Crotonoyl-CoA + CO2 (R02487, EC 1.3.8.6). Catalysed by glutaryl-CoA dehydrogenase: EQY75_00770.
Aldehyde <=> Fatty acid. Aldehyde + NAD+ + H2O <=> Fatty acid + NADH + H+ (R00631, EC 1.2.1.3). Catalysed by aldehyde dehydrogenase (NAD+): EQY75_05745.
Fatty acid => omega-Hydroxy fatty acid. Fatty acid + Oxygen + 2 Reduced rubredoxin + 2 H+ <=> omega-Hydroxy fatty acid + 2 Oxidized rubredoxin + H2O (R01347, EC 1.14.15.3). Catalysed by alkane 1-monooxygenase: EQY75_13050.
Reduced rubredoxin + Alkane => Primary alcohol + Oxidized rubredoxin. Alkane + 2 Reduced rubredoxin + Oxygen + 2 H+ <=> 2 Oxidized rubredoxin + Primary alcohol + H2O (R02281, EC 1.14.15.3). Catalysed by alkane 1-monooxygenase: EQY75_13050.

## Modules complete in this genome
beta-Oxidation, acyl-CoA synthesis (M00086)
